One subsystem of AGORA2 Paeniclostridium sordellii SSCC42239, a genome-scale metabolic model of Paeniclostridium sordellii SSCC42239, version 2.01: 12 reactions and 11 genes.
Reactions are grouped by the subsystem they have in other AGORA2 strains.

1. 2-oxoglutarate synthase (irreversible)
   Carbon dioxide + Reduced ferredoxin + Succinyl-CoA -> 2-Oxoglutarate + Coenzyme A + Oxidized ferredoxin + proton  (cytoplasm)
   Genes: Paeniclostridium_sordellii_SSCC42239__.RAST.CDS.345 or Paeniclostridium_sordellii_SSCC42239__.RAST.CDS.3220 or Paeniclostridium_sordellii_SSCC42239__.RAST.CDS.347 or Paeniclostridium_sordellii_SSCC42239__.RAST.CDS.3218 or Paeniclostridium_sordellii_SSCC42239__.RAST.CDS.346 or Paeniclostridium_sordellii_SSCC42239__.RAST.CDS.3219 or Paeniclostridium_sordellii_SSCC42239__.RAST.CDS.3221 or Paeniclostridium_sordellii_SSCC42239__.RAST.CDS.344

2. succinate dehyrdogenase, EC 1.3.99.1
   Flavin adenine dinucleotide reduced + Ubiquinone-8 <-> Flavin adenine dinucleotide oxidized + Ubiquinol-8  (cytoplasm)

3. Aconitase, EC 4.2.1.3
   Citrate <-> Isocitrate  (cytoplasm)

4. Isocitrate Dehydrogenase (NADP), EC 1.1.1.42
   Isocitrate + Nicotinamide adenine dinucleotide phosphate -> 2-Oxoglutarate + Carbon dioxide + Nicotinamide adenine dinucleotide phosphate - reduced  (cytoplasm)

5. citrate synthase, EC 2.3.3.1, 2.3.3.16, 2.3.3.3
   Acetyl-CoA + Water + Oxaloacetate -> Citrate + Coenzyme A + proton  (cytoplasm)

6. fumarate reductase, EC 1.3.99.1
   2-Demethylmenaquinol 8 + Fumarate -> 2-Demethylmenaquinone 8 + Succinate  (cytoplasm)

7. succinate dehydrogenase, EC 1.3.5.2
   Flavin adenine dinucleotide oxidized + Succinate <-> Flavin adenine dinucleotide reduced + Fumarate  (cytoplasm)

8. fumarate reductase, EC 1.3.99.1
   Fumarate + Ubiquinol-8 -> Ubiquinone-8 + Succinate  (cytoplasm)

9. succinate dehydrogenase (irreversible), EC 1.3.5.2
   Ubiquinone-8 + Succinate -> Fumarate + Ubiquinol-8  (cytoplasm)

10. Fumarase, EC 4.2.1.2
   Fumarate + Water <-> L-malate  (cytoplasm)
   Genes: Paeniclostridium_sordellii_SSCC42239__.RAST.CDS.3451 or Paeniclostridium_sordellii_SSCC42239__.RAST.CDS.3452

11. Malate Dehydrogenase, EC 1.1.1.299, 1.1.1.37
   L-malate + Nicotinamide adenine dinucleotide <-> proton + Nicotinamide adenine dinucleotide - reduced + Oxaloacetate  (cytoplasm)

12. phosphoenolpyruvate carboxykinase, EC 4.1.1.49
   ATP + Oxaloacetate <-> ADP + Carbon dioxide + Phosphoenolpyruvate  (cytoplasm)
   Genes: Paeniclostridium_sordellii_SSCC42239__.RAST.CDS.1481

Subsystem: Citric acid cycle